One subsystem of 755172.32 (emmamglass/ProbioticsAndWomensHealth), a genome-scale metabolic model of Aedoeadaptatus coxii: 5 reactions and 2 genes.
The model file names no subsystems; reactions are grouped by the subsystem or pathway that their identifiers have in BiGG, VMH, KEGG or MetaCyc, so a group may be only a fragment of its pathway.
The model names genes by KEGG entries, such as sgw:D7D53_05520. These are probably homologs, not this organism's own genes.

1. Lactose galactohydrolase, EC 3.2.1.108
   beta-Lactose + H2O <=> beta D-Galactose + ALPHA-D-GLUCOSE  (cytosol)
   Genes: sgw:D7D53_05520

2. CTP:D-Tagatose 6-phosphate 1-phosphotransferase, EC 2.7.1.11
   D-Tagatose 6-phosphate + CTP <=> D-Tagatose 1,6-biphosphate + H+ + CDP  (cytosol)
   Genes: piv:NCTC13079_01386

3. ITP:D-Tagatose 6-phosphate 1-phosphotransferase, EC 2.7.1.11
   ITP + D-Tagatose 6-phosphate <=> H+ + IDP + D-Tagatose 1,6-biphosphate  (cytosol)
   Genes: piv:NCTC13079_01386

4. UTP:D-Tagatose 6-phosphate 1-phosphotransferase, EC 2.7.1.11
   UTP + D-Tagatose 6-phosphate <=> UDP + H+ + D-Tagatose 1,6-biphosphate  (cytosol)
   Genes: piv:NCTC13079_01386

5. ATP:D-tagatose-6-phosphate 1-phosphotransferase, EC 2.7.1.11, 2.7.1.144, 2.7.1.56
   ATP + D-Tagatose 6-phosphate <=> ADP + H+ + D-Tagatose 1,6-biphosphate  (cytosol)
   Genes: piv:NCTC13079_01386

Genes: sgw:D7D53_05520, piv:NCTC13079_01386

Subsystem: Galactose metabolism